Protein modification > cysteine disulfide formation > endoplasmic reticulum > protein disulfide isomerase (PDI-L)
Manihot esculenta, MapMan bin assignment (MapMan store resource 540)

Identifier: 18.12.1.4
Parent bin: Protein modification > cysteine disulfide formation > endoplasmic reticulum

Genes assigned to this bin (5):
LOC110606555 LOC110626820 LOC110613459 LOC110612777 LOC110609395
